A KEGG organism pathway
Organism: Streptomyces ambofaciens (Prokaryotes > Bacteria > Actinomycetota > Streptomyces)
Genes are placed on KEGG's reference pathway by orthology. The organism may not use every step.

[Reaction sequence 1]
1. Nitrate => Nitrite. Nitrite + Acceptor + H2O <=> Nitrate + Reduced acceptor (R00798, EC 1.7.99.-). Catalysed by assimilatory nitrate reductase electron transfer subunit: SAM23877_2538; nitrate reductase / nitrite oxidoreductase, alpha subunit: narZ (SAM23877_6240); nitrate reductase / nitrite oxidoreductase, beta subunit: narY (SAM23877_6239); assimilatory nitrate reductase catalytic subunit: nasC (SAM23877_2527); nitrate reductase gamma subunit: SAM23877_6237. Alternatively: Nitrate + Hydroquinone <=> Nitrite + Quinone + H2O (R09497, EC 1.7.5.1). Catalysed by nitrate reductase / nitrite oxidoreductase, alpha subunit: narZ; nitrate reductase / nitrite oxidoreductase, beta subunit: narY; nitrate reductase gamma subunit: SAM23877_6237.
2. Nitrite => Ammonia. Ammonia + 3 NAD+ + 2 H2O <=> Nitrite + 3 NADH + 3 H+ (R00787, EC 1.7.1.15). Catalysed by nitrite reductase (NADH) large subunit: nirB (SAM23877_2539); nitrite reductase (NADH) small subunit: nirD (SAM23877_2540).

[Further reactions]
* Ammonia => L-Glutamine. ATP + L-Glutamate + Ammonia <=> ADP + Orthophosphate + L-Glutamine (R00253, EC 6.3.1.2). Catalysed by glutamine synthetase: SAM23877_1667, SAM23877_7496, SAM23877_0177, glnA (SAM23877_2293), glnII (SAM23877_2301), glnA (SAM23877_2329), SAM23877_6449.
* L-Glutamate <=> Ammonia. L-Glutamate + NAD+ + H2O <=> 2-Oxoglutarate + Ammonia + NADH + H+ (R00243, EC 1.4.1.2). Catalysed by glutamate dehydrogenase: gdhB (SAM23877_3038).
* L-Glutamate <=> Ammonia. L-Glutamate + NADP+ + H2O <=> 2-Oxoglutarate + Ammonia + NADPH + H+ (R00248, EC 1.4.1.13, 1.4.1.4). Catalysed by glutamate dehydrogenase (NADP+): gdhA (SAM23877_4496); glutamate synthase (NADPH) large chain: gltB (SAM23877_2113); glutamate synthase (NADPH) small chain: gltD (SAM23877_2056), gltD (SAM23877_2112).
* L-Glutamine => L-Glutamate. 2 L-Glutamate + NADP+ <=> L-Glutamine + 2-Oxoglutarate + NADPH + H+ (R00114, EC 1.4.1.13). Catalysed by glutamate synthase (NADPH) large chain: gltB; glutamate synthase (NADPH) small chain: gltD.
* CO2 => HCO3-. HCO3- + H+ <=> CO2 + H2O (R10092, EC 4.2.1.1). Catalysed by carbonic anhydrase: SAM23877_4101, cynT (SAM23877_5768), mtcA (SAM23877_2184).
* 2-Nitropropane => Nitrite. Ethylnitronate + Oxygen + Reduced FMN <=> Acetaldehyde + Nitrite + FMN + H2O (R00025, EC 1.13.12.16). Catalysed by nitronate monooxygenase: SAM23877_2598.

[Other genes on the map]
* narK (SAM23877_2995): Nitrate/nitrite transporter NarK [K02575]

Name of this pathway: Nitrogen metabolism - Streptomyces ambofaciens
KEGG pathway samb00910
Class: Metabolism > Energy metabolism

[Modules complete in this genome]
* Dissimilatory nitrate reduction, nitrate => ammonia (M00530)
